Organism: Arabidopsis thaliana
Source: MapMan bin assignment (Mercator4 X4, Ensembl Plants 39)

Genes assigned to this bin (1):
- CEN2

MapMan bin: RNA processing > messenger ribonucleoprotein particle (mRNP) > mRNP export > TREX-2 mRNP trafficking complex > CEN centrin component
Identifier: 16.9.1.2.3
Parent bin: RNA processing > messenger ribonucleoprotein particle (mRNP) > mRNP export > TREX-2 mRNP trafficking complex
